One subsystem of EMBL GEMs Streptomyces clavuligerus F613 1, a genome-scale metabolic model of Streptomyces clavuligerus F613 1: 12 reactions and 7 genes.
The model file names no subsystems; reactions are grouped by the subsystem or pathway that their identifiers have in BiGG, VMH, KEGG or MetaCyc, so a group may be only a fragment of its pathway.

1. Alpha amylase, EC 3.2.1.1
   Starch => Dextrin  (extracellular space)
   Genes: WP_003956571.1

2. Aldehyde dehydrogenase  propanal  NAD
   H2O + Nicotinamide adenine dinucleotide + Propanal => 2 H+ + Nicotinamide adenine dinucleotide - reduced + Propionate (n-C3:0)  (cytosol)
   Genes: CRV15_RS16335 or WP_065757233.1

3. Aldehyde dehydrogenase  aminoacetaldehyde  NAD
   H2O + Nicotinamide adenine dinucleotide + Aminoacetaldehyde => Glycine + H+ + Nicotinamide adenine dinucleotide - reduced  (cytosol)
   Genes: CRV15_RS16335 or WP_065757233.1

4. Aldehyde dehydrogenase  hexanal  NAD, EC 1.2.1.3, 1.2.1.36, 1.2.1.48
   H2O + Nicotinamide adenine dinucleotide + Hexanal => 2 H+ + Hexanoate (n-C6:0) + Nicotinamide adenine dinucleotide - reduced  (cytosol)
   Genes: CRV15_RS16335 or WP_065757233.1

5. Arabinose reductase, EC 1.1.1.2, 1.1.1.21
   L-Arabinose + H+ + Nicotinamide adenine dinucleotide phosphate - reduced <=> Nicotinamide adenine dinucleotide phosphate + L Arabinitol  (cytosol)
   Genes: CRV15_RS03085

6. FORAMD, EC 3.5.1.49
   H2O + Formamide => Formate + Ammonium  (cytosol)
   Genes: CRV15_RS18590

7. Glucarate dehydratase, EC 4.2.1.40
   D-Glucarate => H2O + 5 Dehydro 4 deoxy D glucarate  (cytosol)
   Genes: CRV15_RS33645

8. 5 dehydro 4 deoxyglucarate aldolase, EC 4.1.2.20
   5 Dehydro 4 deoxy D glucarate => Pyruvate + 2 Hydroxy 3 oxopropanoate  (cytosol)

9. 2 hydroxy 3 oxopropionate reductase  NAD, EC 1.1.1, 1.1.1.60
   (R)-Glycerate + Nicotinamide adenine dinucleotide <=> H+ + Nicotinamide adenine dinucleotide - reduced + 2 Hydroxy 3 oxopropanoate  (cytosol)

10. Gluconokinase, EC 2.7.1.12
   ATP + D Gluconate => 6-Phospho-D-gluconate + ADP + H+  (cytosol)

11. Inositol catabolic reactions  lumped
   ATP + 2-Inosose => ADP + Dihydroxyacetone phosphate + 2 H+ + Malonate semialdehyde  (cytosol)

12. Salicin 6 phosphate glucohydrolase, EC 3.2.1.86
   H2O + Salicin 6-phosphate => D-Glucose 6-phosphate + 2 Hydroxymethyl phenol  (cytosol)
   Genes: CRV15_RS19305

Genes: WP_003956571.1, CRV15_RS16335, WP_065757233.1, CRV15_RS03085, CRV15_RS18590, CRV15_RS33645, CRV15_RS19305

Subsystem: Carbohydrates and related molecules